# Folate transport and metabolism - Lactobacillus kefiranofaciens subsp. kefiranofaciens
KEGG pathway lke04981
Organism: Lactobacillus kefiranofaciens subsp. kefiranofaciens (Prokaryotes > Bacteria > Bacilli > Lactobacillus)
Derived from the reference map by orthology, which does not show that the pathway is active here.
Class: Organismal Systems > Digestive system

Genes
- WANG_0277: 5-formyltetrahydrofolate cyclo-ligase [K01934; EC 6.3.3.2]
- WANG_0764: Dihydrofolate reductase [K00287; EC 1.5.1.3]
- glyA (WANG_1875): Serine hydroxymethyltransferase [K00600; EC 2.1.2.1]
- thyA (WANG_0765): Thymidylate synthase [K00560; EC 2.1.1.45]
- mmuM (WANG_0671): Homocysteine methyltransferase [K00547; EC 2.1.1.10]
